# Prupe.1G173300 targets

Organism: Prunus persica
Source: PlantRegMap
Method: promoter scan with the factor's binding motif, no further support

Genes with the motif in their promoter (290):
Prupe.2G133300, Prupe.6G244600, Prupe.6G212700, Prupe.2G146200, Prupe.2G216500, Prupe.8G037700, Prupe.1G203800, Prupe.1G172400, Prupe.2G271000, Prupe.8G182300, Prupe.4G169000, Prupe.1G564400, Prupe.8G237000, Prupe.6G164200, Prupe.3G214400, Prupe.1G371200, Prupe.8G223500, Prupe.7G195100, Prupe.1G412500, Prupe.6G083000, Prupe.1G235800, Prupe.6G332200, Prupe.7G049500, Prupe.2G171000, Prupe.4G023600,
Prupe.5G176000, Prupe.8G011800, Prupe.3G129400, Prupe.3G078600, Prupe.1G055400, Prupe.7G114400, Prupe.4G100200, Prupe.2G328100, Prupe.6G069900, Prupe.6G365900, Prupe.1G219900, Prupe.7G262500, Prupe.8G004700, Prupe.2G264000, Prupe.5G122800, Prupe.1G302700, Prupe.1G499700, Prupe.5G019900, Prupe.5G155800, Prupe.4G141700, Prupe.6G211200, Prupe.6G156000, Prupe.5G006900, Prupe.7G192900, Prupe.3G019100,
Prupe.6G185800, Prupe.1G513000, Prupe.5G062700, Prupe.1G221200, Prupe.4G071300, Prupe.5G231300, Prupe.2G225200, Prupe.1G267900, Prupe.1G565300, Prupe.7G010700, Prupe.2G249900, Prupe.1G289200, Prupe.8G005700, Prupe.7G190400, Prupe.3G175000, Prupe.6G007700, Prupe.8G024700, Prupe.1G048600, Prupe.6G126400, Prupe.7G195400, Prupe.7G211800, Prupe.7G074000, Prupe.8G046200, Prupe.2G208000, Prupe.2G232300,
Prupe.6G061600, Prupe.1G173800, Prupe.8G143800, Prupe.5G013500, Prupe.2G298300, Prupe.1G299400, Prupe.7G120700, Prupe.1G326600, Prupe.6G139500, Prupe.1G388200, Prupe.1G483300, Prupe.1G439500, Prupe.1G210900, Prupe.8G034100, Prupe.1G484900, Prupe.4G072600, Prupe.4G264300, Prupe.1G331500, Prupe.1G289600, Prupe.6G210800, Prupe.6G251500, Prupe.6G115700, Prupe.5G021800, Prupe.5G099000, Prupe.1G225200,
Prupe.2G153700, Prupe.6G086600, Prupe.1G153100, Prupe.3G013600, Prupe.1G076200, Prupe.5G088400, Prupe.4G160000, Prupe.4G248000, Prupe.3G109500, Prupe.6G217600, Prupe.1G289300, Prupe.3G062400, Prupe.4G037200, Prupe.3G303300, Prupe.1G320200, Prupe.7G002700, Prupe.6G090000, Prupe.6G305300, Prupe.8G271400, Prupe.6G269800, Prupe.3G131500, Prupe.2G151500, Prupe.6G109600, Prupe.5G078100, Prupe.6G108400,
Prupe.8G172300, Prupe.1G266800, Prupe.2G215800, Prupe.1G100000, Prupe.3G298700, Prupe.6G099800, Prupe.7G035700, Prupe.3G101600, Prupe.8G098300, Prupe.7G262900, Prupe.5G233000, Prupe.2G208400, Prupe.7G262800, Prupe.4G048500, Prupe.3G144600, Prupe.5G105000, Prupe.1G052900, Prupe.3G180200, Prupe.1G026300, Prupe.6G176900, Prupe.7G151200, Prupe.6G327300, Prupe.6G009000, Prupe.2G276700, Prupe.8G076500,
Prupe.1G467900, Prupe.2G284200, Prupe.6G327400, Prupe.1G571800, Prupe.2G314600, Prupe.8G123600, Prupe.3G031700, Prupe.5G107100, Prupe.3G117600, Prupe.1G056200, Prupe.7G245100, Prupe.2G251200, Prupe.1G266500, Prupe.1G312300, Prupe.1G125500, Prupe.6G126000, Prupe.3G026700, Prupe.6G037700, Prupe.1G396000, Prupe.2G203700, Prupe.7G220800, Prupe.2G208800, Prupe.6G225400, Prupe.6G229800, Prupe.6G080100,
Prupe.4G236400, Prupe.5G014200, Prupe.7G010800, Prupe.3G292200, Prupe.1G451900, Prupe.7G250200, Prupe.7G014900, Prupe.2G079800, Prupe.5G050700, Prupe.7G074100, Prupe.8G106000, Prupe.4G088000, Prupe.3G140400, Prupe.6G082000, Prupe.1G366500, Prupe.5G122200, Prupe.2G170100, Prupe.3G129800, Prupe.1G001700, Prupe.1G110800, Prupe.7G096000, Prupe.3G137300, Prupe.8G172400, Prupe.1G506000, Prupe.7G259100,
Prupe.1G091600, Prupe.1G220700, Prupe.7G147700, Prupe.6G154100, Prupe.1G260600, Prupe.4G032200, Prupe.1G327000, Prupe.1G089100, Prupe.3G191200, Prupe.6G192200, Prupe.6G037600, Prupe.7G151100, Prupe.1G280900, Prupe.3G022700, Prupe.2G077700, Prupe.1G491500, Prupe.8G204300, Prupe.2G136900, Prupe.1G519300, Prupe.5G156800, Prupe.1G584500, Prupe.7G012600, Prupe.5G152300, Prupe.5G168500, Prupe.5G107200,
Prupe.2G058900, Prupe.3G068000, Prupe.3G302700, Prupe.3G069900, Prupe.5G104000, Prupe.5G152400, Prupe.8G199400, Prupe.5G244700, Prupe.1G532000, Prupe.4G286800, Prupe.7G057500, Prupe.4G111700, Prupe.1G334400, Prupe.4G224900, Prupe.3G101400, Prupe.6G013300, Prupe.1G142600, Prupe.3G217500, Prupe.1G187100, Prupe.4G198300, Prupe.1G364100, Prupe.1G200800, Prupe.2G293200, Prupe.3G122600, Prupe.7G127000,
Prupe.6G047900, Prupe.3G306300, Prupe.3G073400, Prupe.5G239300, Prupe.5G006800, Prupe.6G359100, Prupe.6G049300, Prupe.1G015300, Prupe.1G400900, Prupe.1G361900, Prupe.1G487600, Prupe.1G487700, Prupe.7G141300, Prupe.3G054900, Prupe.1G442200, Prupe.2G250000, Prupe.4G242800, Prupe.1G210400, Prupe.1G563900, Prupe.3G139300, Prupe.6G161100, Prupe.5G212800, Prupe.8G213500, Prupe.7G095100, Prupe.1G152000,
Prupe.7G123600, Prupe.4G158800, Prupe.6G358300, Prupe.8G091900, Prupe.1G366600, Prupe.4G154800, Prupe.2G290100, Prupe.7G203100, Prupe.8G161100, Prupe.2G002300, Prupe.3G101500, Prupe.2G152000, Prupe.7G220700, Prupe.1G494400, Prupe.7G002600
